Organism: Humidesulfovibrio mexicanus. Proteins placed by automatic annotation (unreviewed entries).

Member: starch synthase (EC 2.4.1.21). Genes: glgA (SAMN04488503_2096, A0A239AN62)
  [(1->4)-alpha-D-glucosyl](n) + ADP-alpha-D-glucose = [(1->4)-alpha-D-glucosyl](n+1) + ADP + H(+) [RHEA:18189]
Other members. Genes: glgB (SAMN04488503_0517, A0A238XY56)

Pathway: glycogen biosynthesis (glycan biosynthesis) in Humidesulfovibrio mexicanus.
